# Glycerophospholipid metabolism - Nocardioides baekrokdamisoli
KEGG pathway nbe00564
Organism: Nocardioides baekrokdamisoli (Prokaryotes > Bacteria > Actinomycetota > Nocardioides)
Derived from the reference map by orthology, which does not show that the pathway is active here.
Only part of this genome's gene assignments is listed here.
Class: Metabolism > Lipid metabolism

Reactions
Phosphatidate => CDP-diacylglycerol. CTP + Phosphatidate <=> Diphosphate + CDP-diacylglycerol (R01799, EC 2.7.7.41). Catalysed by phosphatidate cytidylyltransferase: Back2_25180.
1,2-Diacyl-sn-glycerol => Phosphatidate. ATP + 1,2-Diacyl-sn-glycerol <=> ADP + Phosphatidate (R02240, EC 2.7.1.107). Catalysed by diacylglycerol kinase (ATP): Back2_02460, Back2_08890.
Phosphatidylcholine => Choline phosphate + 1,2-Diacyl-sn-glycerol. Phosphatidylcholine + H2O <=> 1,2-Diacyl-sn-glycerol + Choline phosphate (R01312, EC 3.1.4.3). Catalysed by phospholipase C: Back2_17440, Back2_25320, plcC (Back2_29150).
sn-Glycero-3-phosphocholine => sn-Glycerol 3-phosphate + Choline. sn-Glycero-3-phosphocholine + H2O <=> Choline + sn-Glycerol 3-phosphate (R01030, EC 3.1.4.46). Catalysed by glycerophosphoryl diester phosphodiesterase: Back2_02990, Back2_16150.
sn-Glycerol 3-phosphate <=> Glycerone phosphate. sn-Glycerol 3-phosphate + NAD+ <=> Glycerone phosphate + NADH + H+ (R00842, EC 1.1.1.94). Catalysed by glycerol-3-phosphate dehydrogenase (NAD(P)+): gpsA (Back2_24640).
1-Acyl-sn-glycerol 3-phosphate => Phosphatidate. Phosphatidate + CoA <=> 1-Acyl-sn-glycerol 3-phosphate + Acyl-CoA (R02241, EC 2.3.1.51). Catalysed by 1-acyl-sn-glycerol-3-phosphate acyltransferase: Back2_03280, Back2_07290, Back2_25900.
sn-Glycerol 3-phosphate <=> Glycerone phosphate. sn-Glycerol 3-phosphate + NADP+ <=> Glycerone phosphate + NADPH + H+ (R00844, EC 1.1.1.94). Catalysed by glycerol-3-phosphate dehydrogenase (NAD(P)+): gpsA.
sn-Glycerol 3-phosphate <=> Glycerone phosphate. sn-Glycerol 3-phosphate + FAD <=> Glycerone phosphate + FADH2 (R00848, EC 1.1.5.3). Catalysed by glycerol-3-phosphate dehydrogenase: Back2_08920, Back2_09540.
sn-Glycerol 3-phosphate => CDP-glycerol. CTP + sn-Glycerol 3-phosphate <=> Diphosphate + CDP-glycerol (R00856, EC 2.7.7.39). Catalysed by glycerol-3-phosphate cytidylyltransferase: Back2_22460.
Phosphatidylethanolamine => Ethanolamine phosphate + 1,2-Diacyl-sn-glycerol. Phosphatidylethanolamine + H2O <=> 1,2-Diacyl-sn-glycerol + Ethanolamine phosphate (R02052, EC 3.1.4.3). Catalysed by phospholipase C: Back2_17440, Back2_25320, plcC.
sn-Glycero-3-phosphoethanolamine => Ethanolamine + sn-Glycerol 3-phosphate. sn-Glycero-3-phosphoethanolamine + H2O <=> Ethanolamine + sn-Glycerol 3-phosphate (R01470, EC 3.1.4.46). Catalysed by glycerophosphoryl diester phosphodiesterase: Back2_02990, Back2_16150.
CDP-diacylglycerol => Phosphatidylglycerophosphate. CDP-diacylglycerol + sn-Glycerol 3-phosphate <=> CMP + Phosphatidylglycerophosphate (R01801, EC 2.7.8.5). Catalysed by CDP-diacylglycerol---glycerol-3-phosphate 3-phosphatidyltransferase: pgsA (Back2_01260).
Phosphatidylglycerol => 1,2-Diacyl-sn-glycerol + 1,2-Diacyl-sn-glycerol. Phosphatidylglycerol + H2O <=> 1,2-Diacyl-sn-glycerol + sn-Glycerol 3-phosphate (R02027, EC 3.1.4.3). Catalysed by phospholipase C: Back2_17440, Back2_25320, plcC.
CDP-diacylglycerol + Phosphatidylglycerol => Cardiolipin. Phosphatidylglycerol + CDP-diacylglycerol <=> Cardiolipin + CMP (R02030, EC 2.7.8.41). Catalysed by cardiolipin synthase (CMP-forming): Back2_03220.
Phosphatidylglycerol => Cardiolipin. 2 Phosphatidylglycerol <=> Cardiolipin + Glycerol (R07390, EC 2.7.8.-). Catalysed by cardiolipin synthase A/B: cls (Back2_02850).
